Organism: Spirodela polyrhiza
Source: MapMan bin assignment (PLAZA 5.0)

Genes assigned to this bin (1):
- Spipo0G0030700

MapMan bin: Protein biosynthesis > organelle machinery > mitochondrial ribosome > small ribosomal subunit proteome > component mtRPS14
Identifier: 17.7.1.2.12
Parent bin: Protein biosynthesis > organelle machinery > mitochondrial ribosome > small ribosomal subunit proteome
